Pathway: Vancomycin resistance - Azotobacter vinelandii DJ
KEGG pathway avn01502
Organism: Azotobacter vinelandii DJ (Prokaryotes > Bacteria > other Gammaproteobacteria > Azotobacter)
Derived from the reference map by orthology, which does not show that the pathway is active here.
Class: Human Diseases > Drug resistance: antimicrobial

Genes
* Avin_39780: D-ala-D-ala dipeptidase [K08641; EC 3.4.13.22]
* ddl (Avin_13270): D-alanine--D-alanine ligase [K01921; EC 6.3.2.4]
* alr (Avin_47960): alanine racemase [K01775; EC 5.1.1.1]
* murF (Avin_13210): UDP-N-acetylmuramoylalanyl-D-glutamyl-2,6-diaminopimelate-D-alanyl-D-alanyl ligase [K01929; EC 6.3.2.10]
* mraY (Avin_13220): phospho-N-acetylmuramoyl-pentapeptide-transferase [K01000; EC 2.7.8.13]
* murG (Avin_13250): undecaprenyldiphospho-muramoylpentapeptide beta-N-acetylglucosaminyltransferase [K02563; EC 2.4.1.227]
